Phytic acid biosynthesis

Organism: Fraxinus excelsior (European ash)
Source: Plant Reactome R-FEX-9640027; GO: myo-inositol hexakisphosphate biosynthetic process (GO:0010264)

Inferred computationally, by protein orthology, from the curated rice pathway; names of forms and residue numbers follow that pathway's proteins.

Part of: Secondary metabolism
Sub-pathways:
- Phytic acid biosynthesis (lipid-independent)

Participating genes (sub-pathways included) (12): FRAEX38873_v2_000042760, FRAEX38873_v2_000055410, FRAEX38873_v2_000066390, FRAEX38873_v2_000121280, FRAEX38873_v2_000200720, FRAEX38873_v2_000223910, FRAEX38873_v2_000281640, FRAEX38873_v2_000349000, FRAEX38873_v2_000353290, FRAEX38873_v2_000365250, FRAEX38873_v2_000396300, FRAEX38873_v2_000400300